Organism: Candidatus Brevifilum fermentans. Proteins placed by automatic annotation (unreviewed entries).

Member: tRNA-guanosine(34) preQ1 transglycosylase (EC 2.4.2.29). Genes: tgt (CFX1CAM_1773, A0A1Y6K7H7)
  7-aminomethyl-7-carbaguanine + guanosine(34) in tRNA = 7-aminomethyl-7-carbaguanosine(34) in tRNA + guanine [RHEA:24104]
Member: S-adenosylmethionine:tRNA ribosyltransferase-isomerase (EC 2.4.99.17). Genes: queA (CFX1CAM_1815, A0A1Y6KA24)
  7-aminomethyl-7-carbaguanosine(34) in tRNA + S-adenosyl-L-methionine = epoxyqueuosine(34) in tRNA + adenine + L-methionine + 2 H(+) [RHEA:32155]

Pathway: tRNA-queuosine biosynthesis (trna modification) in Candidatus Brevifilum fermentans.
